lipid-dependent phytate biosynthesis I (via Ins(1,4,5)P3)

Organism: Zea mays HP301
Source: MaizeGDB_E2P2_HP301 E2P2 pathway table (computationally predicted pathway/genome database)

Reaction steps:
1. D-myo-inositol (1,4,5)-trisphosphate + ATP => H+ + D-myo-inositol (1,4,5,6)-tetrakisphosphate + ADP (EC 2.7.1.151; 2.7.1.151-RXN)
   no enzyme is linked to this step in the database
2. D-myo-inositol (1,4,5,6)-tetrakisphosphate + ATP => H+ + D-myo-inositol 1,3,4,5,6-pentakisphosphate + ADP (EC 2.7.1.151; RXN-7162)
   enzyme: inositol-polyphosphate multikinase, encoded by Zm00027ab050000, Zm00027ab247000, Zm00027ab265250
3. ATP + D-myo-inositol 1,3,4,5,6-pentakisphosphate => ADP + phytate + H+ (EC 2.7.1.158; RXN-7163)
   enzyme: inositol-pentakisphosphate 2-kinase, encoded by Zm00027ab067880, Zm00027ab439270
4. D-myo-inositol (1,4,5,6)-tetrakisphosphate + ATP => H+ + D-myo-inositol (1,2,4,5,6)-pentakisphosphate + ADP (EC 2.7.1; RXN-7182)
   no enzyme is linked to this step in the database
   follows step 1

Genes (5): Zm00027ab050000, Zm00027ab247000, Zm00027ab265250, Zm00027ab067880, Zm00027ab439270

Identifier: PWY-4541
Synonyms: lipid-dependent phytic acid biosynthesis I (via Ins(1,4,5)P3); lipid-dependent InsP6 biosynthesis I (via Ins(1,4,5)P3)
Pathway class: Cyclitol Degradation; Cyclitols Biosynthesis
Linked pathways: D-myo-inositol 1,3,4,5,6-pentakisphosphate -> lipid-dependent phytate biosynthesis II (via Ins(1,3,4)P3); D-myo-inositol (1,4,5)-trisphosphate -> phospholipases

Summary (from the reference record of this pathway):
General Information: Phytate (phytic acid) is the most abundant myo-inositol phosphate (hexakisphosphate) in plant cells. Phytate serves as a storage form of myo-inositol, phosphate and mineral nutrients for utilization during seed germination and seedling growth. It is deposited within single-membrane storage organelles referred to as protein bodies and is usually present as mixed complexes with minerals (K+, Mg2+, Ca2+, Fe2+, Zn2+) known as phytin [PMID 11590064, 8744268]. Up to 80% of the total seed phosphorus is stored in phytin [PMID 15700415]. Although phytate is found in large quantities in seeds, it is also present in other plant tissues and organs such as pollen, roots, tuber and turions (for review see [PMID 14568069]). The potential of phytate to form very stable complexes with mineral and proteins confers upon this molecule its notorious antinutritional properties. Humans and monogastric animals lack the hydrolytic phytases in their digestive tract. Therefore, the high concentrations of phytate in food grains and its ability to chelate mineral cations compromise mineral absorption. Undigested phytate in animal waste also contributes to eutrophication and environmental phosphorus pollution [PMID 11590064, 11906835]. Currently, little is known of the biosynthesis of phytate. There appears to be several routes of synthesis: a lipid-dependent route which uses Ins(1,4,5)P3 produced from phosphatidylinositol 4,5-biphosphate hydrolysis by phospholipase C (see phospholipases), and a lipid-independent route relying on the phosphorylation of myo-inositol or Ins(3)P. This Pathway in Plants: In this pathway, phytate is obtained from the successive phosphorylation of Ins(1,4,5)P3. This latter compound is released from PtdIns(4,5)P2 (phosphatidylinositol 4,5-biphosphate) by the action of a specific phospholipase C. The following phosphorylation steps are catalyzed by two enzymes: an Ins(1,4,5)P3 3-/5-/6-kinase, which in Arabidopsis thaliana is encoded by two genes, AtIPK2α andAtIPK2β; and an inositol polyphosphate 2-kinase, encoded by the Arabidopsis AtIPK1 gene. All of these proteins can catalyze the conversion of several inositol phosphates.
